D-ribose degradation in Acinetobacter guerrae

Class: Carbohydrate metabolism. Proteins placed by automatic annotation (unreviewed entries).

Sub-pathway: D-ribose 5-phosphate from beta-D-ribopyranose
Step 2 of 2: ribokinase (EC 2.7.1.15). Genes: rbsK (D7V21_03820, A0A3A8EMR5)
  D-ribose + ATP = D-ribose 5-phosphate + ADP + H(+) [RHEA:13697]
